Pathway: Lipoic acid metabolism - Paenacidovorax monticola
KEGG pathway amon00785
Organism: Paenacidovorax monticola (Prokaryotes > Bacteria > Betaproteobacteria > Paenacidovorax)
The steps and any description are KEGG's general ones. This genome's genes are matched to them by orthology.
Class: Metabolism > Metabolism of cofactors and vitamins

Pyruvate oxidation, pyruvate => acetyl-CoA (module M00307, complete in this genome)
1) Pyruvate + Thiamin diphosphate => 2-(alpha-Hydroxyethyl)thiamine diphosphate. Pyruvate + Thiamin diphosphate <=> 2-(alpha-Hydroxyethyl)thiamine diphosphate + CO2 (R00014, EC 1.2.4.1). Catalysed by pyruvate dehydrogenase E1 component: aceE (H9L24_05150), mdeB (H9L24_08155).
2) 2-(alpha-Hydroxyethyl)thiamine diphosphate + Enzyme N6-(lipoyl)lysine <=> [Dihydrolipoyllysine-residue acetyltransferase] S-acetyldihydrolipoyllysine + Thiamin diphosphate (R03270, EC 1.2.4.1). Catalysed by pyruvate dehydrogenase E1 component: aceE, mdeB.
3) [Dihydrolipoyllysine-residue acetyltransferase] S-acetyldihydrolipoyllysine => Acetyl-CoA + Enzyme N6-(dihydrolipoyl)lysine. Acetyl-CoA + Enzyme N6-(dihydrolipoyl)lysine <=> CoA + [Dihydrolipoyllysine-residue acetyltransferase] S-acetyldihydrolipoyllysine (R02569, EC 2.3.1.12). Catalysed by pyruvate dehydrogenase E2 component (dihydrolipoyllysine-residue acetyltransferase): aceF (H9L24_05145).
* Alternative to steps 1-3: Pyruvate => Acetyl-CoA. Pyruvate + CoA + NAD+ <=> Acetyl-CoA + CO2 + NADH + H+ (R00209, EC 1.2.1.104). Catalysed by pyruvate dehydrogenase E1 component: aceE, mdeB; dihydrolipoyl dehydrogenase: lpdA (H9L24_03625), lpdA (H9L24_05140); pyruvate dehydrogenase E2 component (dihydrolipoyllysine-residue acetyltransferase): aceF.
4) Enzyme N6-(dihydrolipoyl)lysine <=> Enzyme N6-(lipoyl)lysine. Enzyme N6-(dihydrolipoyl)lysine + NAD+ <=> Enzyme N6-(lipoyl)lysine + NADH + H+ (R07618, EC 1.8.1.4). Catalysed by dihydrolipoyl dehydrogenase: lpdA.

Lipoic acid biosynthesis, plants and bacteria, octanoyl-ACP => dihydrolipoyl-E2/H (module M00881, complete in this genome)
1) Octanoyl-[acp] => [Lipoyl-carrier protein E2]-N6-octanoyl-L-lysine. Octanoyl-[acp] + Lipoyl-carrier protein E2 <=> [Lipoyl-carrier protein E2]-N6-octanoyl-L-lysine + Acyl-carrier protein (R12427, EC 2.3.1.181). Catalysed by lipoyl(octanoyl) transferase: lipB (H9L24_14040).
2) [Lipoyl-carrier protein E2]-N6-octanoyl-L-lysine => Enzyme N6-(dihydrolipoyl)lysine. [Lipoyl-carrier protein E2]-N6-octanoyl-L-lysine + [Fe-S] cluster scaffold protein carrying a [4Fe-4S]2+ cluster + 2 S-Adenosyl-L-methionine + 2 Reduced [2Fe-2S] ferredoxin + 8 H+ <=> Enzyme N6-(dihydrolipoyl)lysine + [Fe-S] cluster scaffold protein + 2 Hydrogen sulfide + 4 Fe2+ + 2 L-Methionine + 2 5'-Deoxyadenosine + 2 Oxidized [2Fe-2S] ferredoxin (R12423, EC 2.8.1.8). Catalysed by lipoyl synthase: lipA (H9L24_14045).
3) From the substrate of step 1: Octanoyl-[acp] => [Glycine cleavage system H]-N6-octanoyl-L-lysine. Octanoyl-[acp] + Glycine cleavage system H <=> [Glycine cleavage system H]-N6-octanoyl-L-lysine + Acyl-carrier protein (R12428, EC 2.3.1.181). Catalysed by lipoyl(octanoyl) transferase: lipB.
4) [Glycine cleavage system H]-N6-octanoyl-L-lysine => Dihydrolipoylprotein. [Glycine cleavage system H]-N6-octanoyl-L-lysine + [Fe-S] cluster scaffold protein carrying a [4Fe-4S]2+ cluster + 2 S-Adenosyl-L-methionine + 2 Reduced [2Fe-2S] ferredoxin + 8 H+ <=> Dihydrolipoylprotein + [Fe-S] cluster scaffold protein + 2 Hydrogen sulfide + 4 Fe2+ + 2 L-Methionine + 2 5'-Deoxyadenosine + 2 Oxidized [2Fe-2S] ferredoxin (R12424, EC 2.8.1.8). Catalysed by lipoyl synthase: lipA.

Glycine cleavage system (module M00621, complete in this genome)
1) Glycine + Lipoylprotein <=> [Protein]-S8-aminomethyldihydrolipoyllysine + CO2 (R03425, EC 1.4.4.2). Catalysed by glycine cleavage system P protein (glycine dehydrogenase): gcvP (H9L24_05935).
2) [Protein]-S8-aminomethyldihydrolipoyllysine + Tetrahydrofolate <=> Dihydrolipoylprotein + 5,10-Methylenetetrahydrofolate + Ammonia (R04125, EC 2.1.2.10). Catalysed by glycine cleavage system T protein (aminomethyltransferase): gcvT (H9L24_05925).
3) Dihydrolipoylprotein <=> Lipoylprotein. Dihydrolipoylprotein + NAD+ <=> Lipoylprotein + NADH + H+ (R03815, EC 1.8.1.4). Catalysed by dihydrolipoyl dehydrogenase: lpdA.
4) From the substrate of step 2: Glycine + Tetrahydrofolate => Ammonia + 5,10-Methylenetetrahydrofolate. Glycine + Tetrahydrofolate + NAD+ <=> 5,10-Methylenetetrahydrofolate + Ammonia + CO2 + NADH + H+ (R01221, EC 1.4.1.27). Catalysed by glycine cleavage system P protein (glycine dehydrogenase): gcvP; dihydrolipoyl dehydrogenase: lpdA; glycine cleavage system T protein (aminomethyltransferase): gcvT; glycine cleavage system H protein: gcvH (H9L24_05930).

Further reactions
* 2-Oxoglutarate + Thiamin diphosphate => 3-Carboxy-1-hydroxypropyl-ThPP. 2-Oxoglutarate + Thiamin diphosphate <=> 3-Carboxy-1-hydroxypropyl-ThPP + CO2 (R00621, EC 1.2.4.2). Catalysed by 2-oxoglutarate dehydrogenase E1 component: H9L24_03615.
* 3-Carboxy-1-hydroxypropyl-ThPP + Enzyme N6-(lipoyl)lysine <=> [Dihydrolipoyllysine-residue succinyltransferase] S-succinyldihydrolipoyllysine + Thiamin diphosphate (R03316, EC 1.2.4.2). Catalysed by 2-oxoglutarate dehydrogenase E1 component: H9L24_03615.
* [Dihydrolipoyllysine-residue succinyltransferase] S-glutaryldihydrolipoyllysine => Enzyme N6-(dihydrolipoyl)lysine + Glutaryl-CoA. Glutaryl-CoA + Enzyme N6-(dihydrolipoyl)lysine <=> CoA + [Dihydrolipoyllysine-residue succinyltransferase] S-glutaryldihydrolipoyllysine (R02571, EC 2.3.1.61). Catalysed by 2-oxoglutarate dehydrogenase E2 component (dihydrolipoamide succinyltransferase): odhB (H9L24_03620).
* [Dihydrolipoyllysine-residue succinyltransferase] S-succinyldihydrolipoyllysine => Succinyl-CoA + Enzyme N6-(dihydrolipoyl)lysine. Succinyl-CoA + Enzyme N6-(dihydrolipoyl)lysine <=> CoA + [Dihydrolipoyllysine-residue succinyltransferase] S-succinyldihydrolipoyllysine (R02570, EC 2.3.1.61). Catalysed by 2-oxoglutarate dehydrogenase E2 component (dihydrolipoamide succinyltransferase): odhB.

Other genes on the map
* H9L24_06690: ligase

Modules complete in this genome
* Glycine cleavage system (M00621)
* Pyruvate oxidation, pyruvate => acetyl-CoA (M00307)
* Lipoic acid biosynthesis, plants and bacteria, octanoyl-ACP => dihydrolipoyl-E2/H (M00881)
